Oxidoreductases: acting on the CH-OH group of donors (EC 1.1) in the metabolic network rhea_PSEAE of Pseudomonas aeruginosa (strain ATCC 15692 / DSM 22644 / CIP 104116 / JCM 14847 / LMG 12228 / 1C / PRS 101 / PAO1)

- histidinol dehydrogenase: L-histidine + 2 NADH + 3 H(+) <=> L-histidinol + 2 NAD(+) + H2O [generic compartment 1]. Genes: hisD. EC 1.1.1.23
- homoserine dehydrogenase: NADP(+) + L-homoserine <=> NADPH + H(+) + L-aspartate 4-semialdehyde [generic compartment 1]. Genes: hom. EC 1.1.1.3
- homoserine dehydrogenase: NADH + H(+) + L-aspartate 4-semialdehyde <=> NAD(+) + L-homoserine [generic compartment 1]. Genes: hom. EC 1.1.1.3
- 4-phosphoerythronate dehydrogenase: NADH + (R)-3-hydroxy-2-oxo-4-phosphooxybutanoate + H(+) <=> 4-phospho-D-erythronate + NAD(+) [generic compartment 1]. Genes: pdxB. EC 1.1.1.290
- shikimate dehydrogenase (NADP(+)): NADP(+) + shikimate <=> NADPH + H(+) + 3-dehydroshikimate [generic compartment 1]. Genes: aroE. EC 1.1.1.25
- 4-hydroxythreonine-4-phosphate dehydrogenase: 3-amino-2-oxopropyl phosphate + NADH + CO2 <=> NAD(+) + 4-(phosphooxy)-L-threonine [generic compartment 1]. Genes: PA2212 or pdxA. EC 1.1.1.262
- 3-isopropylmalate dehydrogenase: NADH + CO2 + 4-methyl-2-oxopentanoate <=> NAD(+) + (2R,3S)-3-isopropylmalate [generic compartment 1]. Genes: leuB. EC 1.1.1.85
- UDP-N-acetyl-2-amino-2-deoxyglucuronate dehydrogenase: UDP-2-acetamido-2-deoxy-alpha-D-ribo-hex-3-uluronate + NADH + H(+) <=> NAD(+) + UDP-2-acetamido-2-deoxy-alpha-D-glucuronate [generic compartment 1]. Genes: wbpB. EC 1.1.1.335
- L-serine 3-dehydrogenase (NAD(+)): NADH + CO2 + aminoacetaldehyde <=> NAD(+) + L-serine [generic compartment 1]. Genes: PA0743. EC 1.1.1.387
- 3-hydroxyisobutyrate dehydrogenase: NADH + H(+) + 2-methyl-3-oxopropanoate <=> 3-hydroxy-2-methylpropanoate + NAD(+) [generic compartment 1]. Genes: mmsB. EC 1.1.1.31
- ketol-acid reductoisomerase (NADP(+)): (2R,3R)-2,3-dihydroxy-3-methylpentanoate + NADP(+) <=> NADPH + H(+) + (S)-2-ethyl-2-hydroxy-3-oxobutanoate [generic compartment 1]. Genes: ilvC. EC 1.1.1.86
- GDP-mannose 6-dehydrogenase: GDP-alpha-D-mannose + 2 NAD(+) + H2O <=> 2 NADH + 3 H(+) + GDP-alpha-D-mannuronate [generic compartment 1]. Genes: algD. EC 1.1.1.132
- carnitine 3-dehydrogenase: NADH + 3-dehydrocarnitine + H(+) <=> NAD(+) + carnitine [generic compartment 1]. Genes: cdhA. EC 1.1.1.108
- GDP-4-dehydro-6-deoxy-D-mannose reductase: GDP-4-dehydro-alpha-D-rhamnose + NADH + H(+) <=> GDP-alpha-D-rhamnose + NAD(+) [generic compartment 1]. Genes: rmd. EC 1.1.1.281
- GDP-4-dehydro-6-deoxy-D-mannose reductase: GDP-4-dehydro-alpha-D-rhamnose + NADPH + H(+) <=> GDP-alpha-D-rhamnose + NADP(+) [generic compartment 1]. Genes: rmd. EC 1.1.1.281
- 1-deoxy-D-xylulose-5-phosphate reductoisomerase: NADP(+) + 2-C-methyl-D-erythritol 4-phosphate <=> NADPH + H(+) + 1-deoxy-D-xylulose 5-phosphate [generic compartment 1]. Genes: dxr. EC 1.1.1.267
- 3-oxoacyl-[acyl-carrier-protein] reductase: a 3-oxoacyl-[ACP] + NADPH <=> a (3R)-hydroxyacyl-[ACP] + NADP(+) [generic compartment 1]. Genes: fabG or rhlG. EC 1.1.1.100
- glycerol-3-phosphate dehydrogenase: sn-glycerol 3-phosphate + a quinone <=> a quinol + dihydroxyacetone phosphate [generic compartment 1]. Genes: glpD. EC 1.1.5.3
- 3-hydroxyacyl-CoA dehydrogenase: NADH + a 3-oxoacyl-CoA <=> NAD(+) + a (3S)-3-hydroxyacyl-CoA [generic compartment 1]. Genes: faoA. EC 1.1.1.35
- 1-butanol dehydrogenase (cytochrome c): butanal + 2 Fe(II)-[cytochrome c] <=> 2 Fe(III)-[cytochrome c] + butan-1-ol [generic compartment 1]. Genes: exaA. EC 1.1.2.9
- malate dehydrogenase (quinone): (S)-malate + a quinone <=> oxaloacetate + a quinol [generic compartment 1]. Genes: mqoA or mqoB. EC 1.1.5.4
- alcohol dehydrogenase (cytochrome c): 2 Fe(II)-[cytochrome c] + an aldehyde <=> 2 Fe(III)-[cytochrome c] + a primary alcohol [generic compartment 1]. Genes: exaA. EC 1.1.2.8
- ketol-acid reductoisomerase (NADP(+)): (2S)-2-acetolactate + NADPH + H(+) <=> NADP(+) + (2R)-2,3-dihydroxy-3-methylbutanoate [generic compartment 1]. Genes: ilvC. EC 1.1.1.86
- UDP-glucuronic acid oxidase (UDP-4-keto-hexauronic acid decarboxylating): UDP-alpha-D-glucuronate + NAD(+) <=> NADH + CO2 + UDP-beta-L-threo-pentopyranos-4-ulose [generic compartment 1]. Genes: arnA. EC 1.1.1.305
- choline dehydrogenase: AH2 + betaine aldehyde <=> A + choline [generic compartment 1]. Genes: betA. EC 1.1.99.1
- malate dehydrogenase (oxaloacetate-decarboxylating): NADH + CO2 + pyruvate <=> (S)-malate + NAD(+) [generic compartment 1]. Genes: PA3471. EC 1.1.1.38
- NADH + 2-oxoglutarate + H(+) <=> 2-hydroxyglutarate + NAD(+) [generic compartment 1]. Genes: wbpB. EC 1.1.1.27, 1.1.1.272, 1.1.1.399, 1.1.1.95
- UDP-N-acetylglucosamine 6-dehydrogenase: 2 NADH + 3 H(+) + UDP-2-acetamido-2-deoxy-alpha-D-glucuronate <=> UDP-N-acetyl-alpha-D-glucosamine + 2 NAD(+) + H2O [generic compartment 1]. Genes: wbpA. EC 1.1.1.136
- UDP-glucose 6-dehydrogenase: UDP-alpha-D-glucuronate + 2 NADH + 3 H(+) <=> UDP-alpha-D-glucose + 2 NAD(+) + H2O [generic compartment 1]. Genes: PA2022. EC 1.1.1.22
- glucose-6-phosphate dehydrogenase [NAD(P)(+)]: 6-phospho-D-glucono-1,5-lactone + NADH + H(+) <=> D-glucose 6-phosphate + NAD(+) [generic compartment 1]. Genes: zwf. EC 1.1.1.363
- glucose-6-phosphate dehydrogenase [NAD(P)(+)]: 6-phospho-D-glucono-1,5-lactone + NADPH + H(+) <=> D-glucose 6-phosphate + NADP(+) [generic compartment 1]. Genes: zwf. EC 1.1.1.363
- ADP + N-acetyl-alpha-D-glucosamine 1-phosphate + H(+) <=> N-acetyl-D-glucosamine + ATP [generic compartment 1]. Genes: PA0596. EC 1.1.1.124, 1.1.1.138, 1.1.1.14, 1.1.1.67
- glycerol-3-phosphate dehydrogenase [NAD(P)(+)]: NADH + H(+) + dihydroxyacetone phosphate <=> NAD(+) + sn-glycerol 3-phosphate [generic compartment 1]. Genes: gpsA. EC 1.1.1.94
- 2-dehydropantoate 2-reductase: NADP(+) + (R)-pantoate <=> NADPH + H(+) + 2-dehydropantoate [generic compartment 1]. Genes: panE. EC 1.1.1.169
- glycerol-3-phosphate dehydrogenase [NAD(P)(+)]: NADP(+) + sn-glycerol 3-phosphate <=> NADPH + H(+) + dihydroxyacetone phosphate [generic compartment 1]. Genes: gpsA. EC 1.1.1.94
